Pyridoxal 5'-phosphate salvage in Aeromonas salmonicida subsp. pectinolytica 34mel

Class: Cofactor metabolism. Proteins placed by automatic annotation (unreviewed entries).

Sub-pathway: pyridoxal 5'-phosphate from pyridoxal
Step 1 of 1: pyridoxal kinase (EC 2.7.1.35). Genes: pdxY2 (Asalp_13500, T0PAR4), pdxY1 (Asalp_23600, T0QWJ9)
  pyridoxal + ATP = pyridoxal 5'-phosphate + ADP + H(+) [RHEA:10224]

Sub-pathway: pyridoxal 5'-phosphate from pyridoxine 5'-phosphate
Step 1 of 1: pyridoxal 5'-phosphate synthase (EC 1.4.3.5). Genes: pdxH (Asalp_33130, A0A2D1QJ79)
  pyridoxine 5'-phosphate + O2 = pyridoxal 5'-phosphate + H2O2 [RHEA:15149]
  pyridoxamine 5'-phosphate + O2 + H2O = pyridoxal 5'-phosphate + H2O2 + NH4(+) [RHEA:15817]
